A KEGG organism pathway
Organism: Mycolicibacterium flavescens (Prokaryotes > Bacteria > Actinomycetota > Mycolicibacterium)
Projected from a reference pathway through KEGG orthologs, so not all of it need apply to this organism.

## Genes
* rpoB (NCTC10271_04153): DNA-directed RNA polymerase subunit beta [K03043; EC 2.7.7.6]
* rpoC (NCTC10271_04152): DNA-directed RNA polymerase subunit beta' [K03046; EC 2.7.7.6]
* rpoA (NCTC10271_04046): DNA-directed RNA polymerase subunit alpha [K03040; EC 2.7.7.6]
* NCTC10271_02898: DNA-directed RNA polymerase subunit omega [K03060; EC 2.7.7.6]

The pathway described above: RNA polymerase - Mycolicibacterium flavescens
KEGG pathway mflv03020
Class: Genetic Information Processing > Transcription
